AMP biosynthesis via de novo pathway in Hydrocarboniphaga daqingensis

Class: Purine metabolism. Proteins placed by automatic annotation (unreviewed entries).

Sub-pathway: AMP from IMP
Step 1 of 2: adenylosuccinate synthase (EC 6.3.4.4). Genes: purA (SAMN04488068_2498, A0A1M5Q4T2)
  IMP + L-aspartate + GTP = N(6)-(1,2-dicarboxyethyl)-AMP + GDP + phosphate + 2 H(+) [RHEA:15753]
Step 2 of 2: adenylosuccinate lyase (EC 4.3.2.2). Genes: SAMN04488068_3153 (A0A1M5RR97)
  (2S)-2-[5-amino-1-(5-phospho-beta-D-ribosyl)imidazole-4-carboxamido]succinate = 5-amino-1-(5-phospho-beta-D-ribosyl)imidazole-4-carboxamide + fumarate [RHEA:23920]
  N(6)-(1,2-dicarboxyethyl)-AMP = fumarate + AMP [RHEA:16853]
